MapMan bin: Chromatin organisation > nucleosome remodeling > INO80 chromatin remodeling complex > ATPase component Ino80
Species: Tripterygium wilfordii
Database: MapMan bin assignment (PLAZA 5.0)
Identifier: 12.4.3.1
Parent bin: Chromatin organisation > nucleosome remodeling > INO80 chromatin remodeling complex

Genes assigned to this bin (2):
- TWI53G0966
- TWI74G1174
